# SRPK1
Organism: Homo sapiens
Evidence: text mining, prediction, high-throughput screens or automatic expansion of pathway diagrams; not curated as such by hand
Identifier: Q96SB4
Protein name: SRSF protein kinase 1

Text-mined or predicted regulation:
- WT1 (Wilms tumor protein) induces transcription of SRPK1 [ExTRI; PMID 22172722]
- Transcription factors without a cited paper, each regulates transcription of SRPK1: CEBPA, E2F1, E2F4, ESR1, ETS1, FOXA1, GATA2, GATA3, HNF4A, SPI1, TFAP2C [PAZAR, DoRothEA confidence D]; GLYR1, XBP1 [ReMap, DoRothEA confidence D]
- Phosphorylation at Ser39 by CSNK2A1 [PhosphoNetworks]